D-tagatose 6-phosphate degradation in Hafnia alvei FB1

Class: Carbohydrate metabolism. Proteins placed by automatic annotation (unreviewed entries).

Other members. Genes: kbaY (AT03_17765, A0A097R5Q3), AT03_17795 (A0A097R5R2)
